Organism: Gossypium hirsutum
Source: MapMan bin assignment (PLAZA 5.0)

Genes assigned to this bin (2):
- Gohir.A02G025500
- Gohir.D02G032700

MapMan bin: External stimuli response > temperature > heat response > monogalactosyldiacylglycerol lipase (HIL1)
Identifier: 26.4.2.2
Parent bin: External stimuli response > temperature > heat response
